Fatty acid biosynthesis in Enterovirga rhinocerotis

Class: Lipid metabolism. Proteins placed by automatic annotation (unreviewed entries).

Member: enoyl-[acyl-carrier-protein] reductase (NADH) (EC 1.3.1.9). Genes: EV668_3649 (A0A4R7BTV0), EV668_0755 (A0A4R7C5X6), EV668_1594 (A0A4V3DYX4)
  a 2,3-saturated acyl-[ACP] + NAD(+) = a (2E)-enoyl-[ACP] + NADH + H(+) [RHEA:10240]
Member: beta-ketoacyl-[acyl-carrier-protein] synthase III (EC 2.3.1.180). Genes: fabH (EV668_1385, A0A4R7C809)
  malonyl-[ACP] + acetyl-CoA + H(+) = 3-oxobutanoyl-[ACP] + CO2 + CoA [RHEA:12080]
Member: 3-hydroxyacyl-[acyl-carrier-protein] dehydratase (EC 4.2.1.59); trans-2-decenoyl-[acyl-carrier-protein] isomerase (EC 5.3.3.14). Genes: fabA (EV668_4123, A0A4R7BS81)
  a (3R)-hydroxyacyl-[ACP] = a (2E)-enoyl-[ACP] + H2O [RHEA:13097]
  (3R)-hydroxydecanoyl-[ACP] = (2E)-decenoyl-[ACP] + H2O [RHEA:41860]
  (2E)-decenoyl-[ACP] = (3Z)-decenoyl-[ACP] [RHEA:23568]
Member: 3-oxoacyl-[acyl-carrier-protein] reductase (EC 1.1.1.100). Genes: EV668_3722 (A0A4R7BVV5)
  a (3R)-hydroxyacyl-[ACP] + NADP(+) = a 3-oxoacyl-[ACP] + NADPH + H(+) [RHEA:17397]
Member: beta-ketoacyl-[acyl-carrier-protein] synthase I (EC 2.3.1.41); beta-ketoacyl-[acyl-carrier-protein] synthase II (EC 2.3.1.179). Genes: EV668_3724 (A0A4R7BTZ7)
  a fatty acyl-[ACP] + malonyl-[ACP] + H(+) = a 3-oxoacyl-[ACP] + holo-[ACP] + CO2 [RHEA:22836]
  (9Z)-hexadecenoyl-[ACP] + malonyl-[ACP] + H(+) = 3-oxo-(11Z)-octadecenoyl-[ACP] + holo-[ACP] + CO2 [RHEA:55040]
Other members. Genes: EV668_4516 (A0A4R7BMA0), acpP (EV668_3723, A0A4R7BV08)
